A KEGG organism pathway
Organism: Actinacidiphila glaucinigra (Prokaryotes > Bacteria > Actinomycetota > Actinacidiphila)
Genes are placed on KEGG's reference pathway by orthology. The organism may not use every step.

Reactions
  Demethylphosphinothricin => N-Acetyldemethylphosphinothricin. Demethylphosphinothricin + Acetyl-CoA <=> N-Acetyldemethylphosphinothricin + CoA (R08871, EC 2.3.1.183). Catalysed by phosphinothricin acetyltransferase: OIE69_23415.
  L-Phosphinothricin => N-Acetylphosphinothricin. Acetyl-CoA + L-Phosphinothricin <=> CoA + N-Acetylphosphinothricin (R08938, EC 2.3.1.183). Catalysed by phosphinothricin acetyltransferase: OIE69_23415.

The pathway described above: Phosphonate and phosphinate metabolism - Actinacidiphila glaucinigra
KEGG pathway agla00440
Class: Metabolism > Metabolism of other amino acids
